MapMan bin: RNA biosynthesis > RNA polymerase I-dependent transcription
Species: Magnolia biondii
Database: MapMan bin assignment (PLAZA 5.0)
Identifier: 15.2
Parent bin: RNA biosynthesis
Child terms with annotated genes: RNA biosynthesis > RNA polymerase I-dependent transcription > basal transcription factor (TFIa/RRN3) (1); RNA biosynthesis > RNA polymerase I-dependent transcription > transcription initiation factor (BRP1) (1); RNA biosynthesis > RNA polymerase I-dependent transcription > transcription initiation factor (CCG/MEE12) (1); RNA biosynthesis > RNA polymerase I-dependent transcription > CCG-interacting transcriptional regulator (CBP) (1); RNA biosynthesis > RNA polymerase I-dependent transcription > TFIf basal transcription factor heterodimer (1); RNA biosynthesis > RNA polymerase I-dependent transcription > transcription termination factor (TTF1) (1)

RNA biosynthesis > RNA polymerase I-dependent transcription > basal transcription factor (TFIa/RRN3) (1):
MBI04_g31205_MAGBIO

RNA biosynthesis > RNA polymerase I-dependent transcription > transcription initiation factor (BRP1) (1):
MBI16_g37743_MAGBIO

RNA biosynthesis > RNA polymerase I-dependent transcription > transcription initiation factor (CCG/MEE12) (1):
- MBI19_g09828_MAGBIO

RNA biosynthesis > RNA polymerase I-dependent transcription > CCG-interacting transcriptional regulator (CBP) (1):
- MBI16_g19891_MAGBIO

RNA biosynthesis > RNA polymerase I-dependent transcription > TFIf basal transcription factor heterodimer (1):
MBI11_g07033_MAGBIO

RNA biosynthesis > RNA polymerase I-dependent transcription > transcription termination factor (TTF1) (1):
MBI05_g27786_MAGBIO
